Adenosylcobalamin biosynthesis in Peptoclostridium litorale DSM 5388

Class: Cofactor biosynthesis. Proteins placed by automatic annotation (unreviewed entries).

Sub-pathway: cob(II)yrinate a,c-diamide from sirohydrochlorin (anaerobic route)
Step 6 of 10: cobalt-precorrin-5B (C(1))-methyltransferase (EC 2.1.1.195). Genes: cbiD (CLIT_2c01190, A0A069RI90)
  Co-precorrin-5B + S-adenosyl-L-methionine = Co-precorrin-6A + S-adenosyl-L-homocysteine [RHEA:26285]
Step 10 of 10: cobyrinate a,c-diamide synthase (glutamine-hydrolyzing) (EC 6.3.5.11). Genes: cbiA (CLIT_2c01160, A0A069RK48)
  cob(II)yrinate + 2 L-glutamine + 2 ATP + 2 H2O = cob(II)yrinate a,c diamide + 2 L-glutamate + 2 ADP + 2 phosphate + 2 H(+) [RHEA:26289]

Sub-pathway: adenosylcobalamin from cob(II)yrinate a,c-diamide
Step 5 of 7: adenosylcobinamide-phosphate guanylyltransferase (EC 2.7.7.62); adenosylcobinamide kinase (EC 2.7.1.156). Genes: cobU (CLIT_2c01130, A0A069RQQ3)
  adenosylcob(III)inamide phosphate + GTP + H(+) = adenosylcob(III)inamide-GDP + diphosphate [RHEA:22712]
  adenosylcob(III)inamide + GTP = adenosylcob(III)inamide phosphate + GDP + H(+) [RHEA:15765]
  adenosylcob(III)inamide + ATP = adenosylcob(III)inamide phosphate + ADP + H(+) [RHEA:15769]
Step 7 of 7: adenosylcobinamide-GDP ribazoletransferase (EC 2.7.8.26). Genes: cobS (CLIT_2c01140, A0A069RI88)
  alpha-ribazole 5'-phosphate + adenosylcob(III)inamide-GDP = adenosylcob(III)alamin 5'-phosphate + GMP + H(+) [RHEA:23560]
  alpha-ribazole + adenosylcob(III)inamide-GDP = adenosylcob(III)alamin + GMP + H(+) [RHEA:16049]

Not placed at a step:
Other members. Genes: cbiP (CLIT_2c01100, A0A069RHJ4), cbiE (CLIT_2c01200, A0A069RHK2), cbiJ (CLIT_2c01250, A0A069RHL0), cbiF (CLIT_2c01220, A0A069RHN2), cbiL (CLIT_2c01090, A0A069RI86), cbiH (CLIT_2c01240, A0A069RI95), cobD1 (CLIT_2c01110, A0A069RK44), cbiT (CLIT_2c01210, A0A069RK55), cobH (CLIT_2c01180, A0A069RQQ7)
